Sulfur metabolism in Gilvimarinus chinensis DSM 19667
Subsystem of EMBL GEMs Gilvimarinus chinensis DSM 19667, a genome-scale metabolic model of Gilvimarinus chinensis DSM 19667. It holds 4 reactions and 3 genes.
The model file names no subsystems; reactions are grouped by the subsystem or pathway that their identifiers have in BiGG, VMH, KEGG or MetaCyc, so a group may be only a fragment of its pathway.

- Adenosine 5'-phosphosulfate + Reduced thioredoxin => AMP + 2 H+ + Sulfite + Oxidized thioredoxin in the cytosol. Adenosine 5'-phosphosulfate reductase; (EC 1.8.4.10), encoded by WP_020209643.1.
- 5 H+ + 3 NADPH + Sulfite => 3 H2O + Hydrogen sulfide + 3 NADP+ in the cytosol. Sulfite reductase (NADPH2) (EC 1.8.1.2), encoded by WP_020209528.1 and WP_020209556.1.
- 2 Reduced glutathione + Thiosulfate <=> Oxidized glutathione + Hydrogen sulfide + Sulfite in the cytosol. Thiosulfate Reductase (EC 2.8.1.3), no gene assigned.
- 3 Menaquinol 8 [cytosol] + 2 H+ [periplasm] + Sulfite [periplasm] => 3 Menaquinone 8 [cytosol] + 3 H2O [periplasm] + Hydrogen sulfide [periplasm]. Sulfite reductase (menaquinol) periplasmic, no gene assigned.